Selenocysteinyl-tRNA(Sec) biosynthesis in Capra hircus

Class: Aminoacyl-tRNA biosynthesis. Proteins placed by automatic annotation (unreviewed entries).

Sub-pathway: L-seryl-tRNA(Sec) from L-serine and tRNA(Sec)
Step 1 of 1: serine--tRNA ligase (EC 6.1.1.11). Genes: SARS2 (A0A452FZH7)
  tRNA(Ser) + L-serine + ATP = L-seryl-tRNA(Ser) + AMP + diphosphate + H(+) [RHEA:12292]
  tRNA(Sec) + L-serine + ATP = L-seryl-tRNA(Sec) + AMP + diphosphate + H(+) [RHEA:42580]
Step 1 of 1: serine--tRNA ligase (EC 6.1.1.11). Genes: SARS1 (A0A452FAB7), SARS2 (A0A452FZG2)
  tRNA(Sec) + L-serine + ATP = L-seryl-tRNA(Sec) + AMP + diphosphate + H(+) [RHEA:42580]
  tRNA(Ser) + L-serine + ATP = L-seryl-tRNA(Ser) + AMP + diphosphate + H(+) [RHEA:12292]

Sub-pathway: selenocysteinyl-tRNA(Sec) from L-seryl-tRNA(Sec) (archaeal/eukaryal route)
Step 2 of 2: O-phospho-L-seryl-tRNA(Sec):L-selenocysteinyl-tRNA synthase (EC 2.9.1.2). Genes: SEPSECS (A0A452E592)
  O-phospho-L-seryl-tRNA(Sec) + selenophosphate + H2O = L-selenocysteinyl-tRNA(Sec) + 2 phosphate [RHEA:25041]
